Tyrosine, Tryptophan, and Phenylalanine Metabolism in Sulfurospirillum arsenophilum NBRC 109478
Subsystem of EMBL GEMs Sulfurospirillum arsenophilum NBRC 109478, a genome-scale metabolic model of Sulfurospirillum arsenophilum NBRC 109478. It holds 22 reactions and 24 genes.
The model file names no subsystems; reactions are grouped by the subsystem or pathway that their identifiers have in BiGG, VMH, KEGG or MetaCyc, so a group may be only a fragment of its pathway.

1. 3-deoxy-D-arabino-heptulosonate 7-phosphate synthetase, EC 2.5.1.54
   D-Erythrose 4-phosphate + H2O + Phosphoenolpyruvate => 2-Dehydro-3-deoxy-D-arabino-heptonate 7-phosphate + Phosphate  (cytosol)
   Genes: WP_041957605.1

2. 3-dehydroquinate synthase, EC 4.2.3.4
   2-Dehydro-3-deoxy-D-arabino-heptonate 7-phosphate => 3-Dehydroquinate + Phosphate  (cytosol)
   Genes: WP_041957703.1

3. 3-dehydroquinate dehydratase, irreversible, EC 4.2.1.10
   3-Dehydroquinate => 3-Dehydroshikimate + H2O  (cytosol)
   Genes: WP_041956306.1

4. Shikimate dehydrogenase, EC 1.1.1.282
   3-Dehydroshikimate + H+ + NADPH <=> NADP+ + Shikimate  (cytosol)
   Genes: WP_041956798.1

5. Shikimate kinase, EC 2.7.1.71
   ATP + Shikimate => ADP + H+ + Shikimate 5-phosphate  (cytosol)
   Genes: WP_041960222.1

6. 3-phosphoshikimate 1-carboxyvinyltransferase, EC 2.5.1.19
   Phosphoenolpyruvate + Shikimate 5-phosphate <=> 5-O-(1-Carboxyvinyl)-3-phosphoshikimate + Phosphate  (cytosol)
   Genes: WP_041956903.1

7. Chorismate synthase, EC 4.2.3.5
   5-O-(1-Carboxyvinyl)-3-phosphoshikimate => Chorismate + Phosphate  (cytosol)
   Genes: WP_041959180.1

8. Anthranilate synthase, EC 4.1.3.27
   Chorismate + L-Glutamine => Anthranilate + L-Glutamate + H+ + Pyruvate  (cytosol)
   Genes: WP_041956800.1 or WP_041960017.1 or (WP_041956800.1 and WP_041960017.1)

9. Anthranilate phosphoribosyltransferase, EC 2.4.2.18
   Anthranilate + 5-Phospho-alpha-D-ribose 1-diphosphate => Diphosphate + N-(5-Phospho-D-ribosyl)anthranilate  (cytosol)
   Genes: WP_041956800.1 or WP_041957548.1 or WP_041960017.1

10. Phosphoribosylanthranilate isomerase (irreversible), EC 5.3.1.24
   N-(5-Phospho-D-ribosyl)anthranilate => 1-(2-Carboxyphenylamino)-1-deoxy-D-ribulose 5-phosphate  (cytosol)
   Genes: WP_041958187.1

11. Indole-3-glycerol-phosphate synthase, EC 4.1.1.48
   1-(2-Carboxyphenylamino)-1-deoxy-D-ribulose 5-phosphate + H+ => C'-(3-Indolyl)-glycerol 3-phosphate + CO2 + H2O  (cytosol)
   Genes: WP_041957621.1

12. Tryptophan synthase (indoleglycerol phosphate), EC 4.2.1.20
   C'-(3-Indolyl)-glycerol 3-phosphate + L-Serine => Glyceraldehyde 3-phosphate + H2O + L-Tryptophan  (cytosol)
   Genes: (WP_041956546.1 and WP_041959832.1) or (WP_041956546.1 and WP_041960214.1)

13. Tryptophan synthase (indoleglycerol phosphate), EC 4.2.1.20
   C'-(3-Indolyl)-glycerol 3-phosphate => Glyceraldehyde 3-phosphate + Indole  (cytosol)
   Genes: WP_041956546.1

14. Tryptophan synthase (indole), EC 4.2.1.20
   Indole + L-Serine => H2O + L-Tryptophan  (cytosol)
   Genes: WP_041959832.1 or WP_041960214.1

15. Phenylalanine transaminase, EC 2.6.1.9
   2-Oxoglutarate + L-Phenylalanine <=> L-Glutamate + Phenylpyruvate  (cytosol)
   Genes: WP_041956106.1 or WP_041956155.1 or WP_041956616.1 or WP_041957650.1 or WP_041958253.1 or WP_041959614.1 or WP_041960198.1

16. Tyrosine transaminase, EC 2.6.1.1, 2.6.1.5, 2.6.1.57
   2-Oxoglutarate + L-Tyrosine <=> 3-(4-Hydroxyphenyl)pyruvate + L-Glutamate  (cytosol)
   Genes: WP_041956155.1 or WP_041957650.1 or WP_041958253.1 or WP_041960198.1

17. Indolepyruvate ferredoxin oxidoreductase (hydroxyphenylpyvurate)
   3-(4-Hydroxyphenyl)pyruvate + CoA + Ferredoxin (oxidized form 4:2) <=> CO2 + H+ + 4 Hydroxyphenylacetyl CoA C29H42N7O18P3S + Ferredoxin (reduced form 4:2)  (cytosol)

18. Indolepyruvate ferredoxin oxidoreductase (phenylpyvurate)
   CoA + Phenylpyruvate + Ferredoxin (oxidized form 4:2) <=> CO2 + H+ + Phenylacetyl-CoA + Ferredoxin (reduced form 4:2)  (cytosol)

19. Indolepyruvate ferredoxin oxidoreductase
   CoA + Indolepyruvate + Ferredoxin (oxidized form 4:2) <=> CO2 + H+ + Ferredoxin (reduced form 4:2) + S-2-(indol-3-yl)acetyl-CoA  (cytosol)

20. Chorismate mutase, EC 5.4.99.5
   Chorismate => Prephenate  (cytosol)
   Genes: WP_041956154.1

21. Prephenate dehydrogenase, EC 1.3.1.12
   NAD+ + Prephenate => 3-(4-Hydroxyphenyl)pyruvate + CO2 + NADH  (cytosol)
   Genes: WP_041956170.1

22. Prephenate dehydratase, EC 4.2.1.91
   H+ + Prephenate => CO2 + H2O + Phenylpyruvate  (cytosol)
   Genes: WP_041956154.1